Threonine biosynthesis in Cellvibrio japonicus Ueda107

Genome GCF_000019225.1 (Gammaproteobacteria); 2 of 3 orthologous groups present.

- SrkA, Homoserine kinase (COG2334; EC 2.7.1.39): CJA_RS01805 (WP_012486049.1, 326 aa)
- ThrC, Threonine synthase (COG0498; EC 4.2.3.1): CJA_RS07040 (WP_012487072.1, 465 aa)
Not found in this genome: ThrB (COG0083)
